Ribosome - Clavibacter sepedonicus
KEGG pathway cms03010
Organism: Clavibacter sepedonicus (Prokaryotes > Bacteria > Actinomycetota > Clavibacter)
The steps and any description are KEGG's general ones. This genome's genes are matched to them by orthology.
Class: Genetic Information Processing > Translation

[Genes]
  rplA (CMS2625): large subunit ribosomal protein L1 [K02863]
  CMS0115: large subunit ribosomal protein L10 [K02864]
  rplK (CMS2624): large subunit ribosomal protein L11 [K02867]
  CMS0320: 50S ribosomal protein L13 [K02871]
  CMS0293: large subunit ribosomal protein L14 [K02874]
  rplO (CMS0301): large subunit ribosomal protein L15 [K02876]
  CMS0290: large subunit ribosomal protein L16 [K02878]
  CMS0317: large subunit ribosomal protein L17 [K02879]
  CMS0298: large subunit ribosomal protein L18 [K02881]
  rplT (CMS1223): large subunit ribosomal protein L20 [K02887]
  rplU (CMS1816): large subunit ribosomal protein L21 [K02888]
  CMS0288: large subunit ribosomal protein L22 [K02890]
  rplW (CMS0285): large subunit ribosomal protein L23 [K02892]
  CMS0294: large subunit ribosomal protein L24 [K02895]
  rplY (CMS2464): large subunit ribosomal protein L25 [K02897]
  rpmA (CMS1815): large subunit ribosomal protein L27 [K02899]
  rpmB (CMS3072): large subunit ribosomal protein L28 [K02902]
  rpmC (CMS0291): large subunit ribosomal protein L29 [K02904]
  CMS0283: large subunit ribosomal protein L3 [K02906]
  CMS0300: large subunit ribosomal protein L30 [K02907]
  rpmE2 (CMS1960): large subunit ribosomal protein L31 [K02909]
  rpmF (CMS0745): large subunit ribosomal protein L32 [K02911]
  rpmG (CMS3071): large subunit ribosomal protein L33 [K02913]
  rpmH (CMS3115): large subunit ribosomal protein L34 [K02914]
  rpmI (CMS1222): large subunit ribosomal protein L35 [K02916]
  CMS0313: 50S ribosomal protein L36 [K02919]
  CMS0284: large subunit ribosomal protein L4 [K02926]
  CMS0295: large subunit ribosomal protein L5 [K02931]
  CMS0297: large subunit ribosomal protein L6 [K02933]
  CMS0116: large subunit ribosomal protein L7/L12 [K02935]
  rplI (CMS3096): large subunit ribosomal protein L9 [K02939]
  rpsA (CMS1996): small subunit ribosomal protein S1 [K02945]
  CMS0315: small subunit ribosomal protein S11 [K02948]
  CMS0277: small subunit ribosomal protein S12 [K02950]
  CMS0314: small subunit ribosomal protein S13 [K02952]
  rpsN (CMS3070): small subunit ribosomal protein S14 [K02954]
  CMS1185: small subunit ribosomal protein S15 [K02956]
  rpsP (CMS0755): small subunit ribosomal protein S16 [K02959]
  CMS0292: small subunit ribosomal protein S17 [K02961]
  rpsR (CMS3097): small subunit ribosomal protein S18 [K02963]
  CMS0287: small subunit ribosomal protein S19 [K02965]
  rpsB (CMS0771): small subunit ribosomal protein S2 [K02967]
  rpsT (CMS1755): 30s ribosomal protein S20 [K02968]
  CMS0289: small subunit ribosomal protein S3 [K02982]
  CMS0727: small subunit ribosomal protein S4 [K02986]
  CMS0299: small subunit ribosomal protein S5 [K02988]
  rpsF (CMS3099): small subunit ribosomal protein S6 [K02990]
  CMS0278: small subunit ribosomal protein S7 [K02992]
  CMS0296: small subunit ribosomal protein S8 [K02994]
  CMS0321: small subunit ribosomal protein S9 [K02996]
